adenosine ribonucleotides de novo biosynthesis

Organism: Camellia sinensis
Source: TeaCyc enzyme list, placed on PMN pathways by enzyme name (computationally predicted pathway/genome database)

Reaction steps:
1. L-aspartate + IMP + GTP => adenylosuccinate + phosphate + GDP + 2 H+ (EC 6.3.4.4; ADENYLOSUCCINATE-SYNTHASE-RXN)
   enzyme: adenylosuccinate synthetase, encoded by CSS0041583, CSS0005294, CSS0007672, CSS0009576, CSS0029566, CSS0011959, CSS0012323, CSS0049734, CSS0037219, CSS0039378
2. adenylosuccinate => AMP + fumarate (EC 4.3.2.2; AMPSYN-RXN)
   enzyme: adenylosuccinate lyase, encoded by CSS0022977, CSS0044344, CSS0009728, CSS0010540
3. ATP + AMP <=> 2 ADP (EC 2.7.4.3; ADENYL-KIN-RXN)
   enzyme: adenylate kinase, encoded by CSS0020405, CSS0021261, CSS0042717, CSS0043089, CSS0044242, CSS0003159, CSS0025233, CSS0026722, CSS0028951, CSS0029501, CSS0029900, CSS0011435, CSS0049684, CSS0050096, CSS0037904, CSS0016658, CSS0016897, CSS0038544, CSS0039105

Genes (33): CSS0041583, CSS0005294, CSS0007672, CSS0009576, CSS0029566, CSS0011959, CSS0012323, CSS0049734, CSS0037219, CSS0039378, CSS0022977, CSS0044344, CSS0009728, CSS0010540, CSS0020405, CSS0021261, CSS0042717, CSS0043089, CSS0044242, CSS0003159, CSS0025233, CSS0026722, CSS0028951, CSS0029501, CSS0029900, CSS0011435, CSS0049684, CSS0050096, CSS0037904, CSS0016658, CSS0016897, CSS0038544, CSS0039105

Identifier: PWY-7219
Pathway class: Purine Riboucleotide De Novo Biosynthesis
Part of: superpathway of purine nucleotides de novo biosynthesis I; superpathway of adenosine nucleotides de novo biosynthesis I
Linked pathways: IMP -> Inosine-5'-phosphate Biosynthesis; L-aspartate -> L-aspartate biosynthesis; ADP -> ATP biosynthesis -> adenosine deoxyribonucleotides de novo biosynthesis I
Evidence in the reference record: experimental

Summary (from the reference record of this pathway):
The first purine nucleotide that is synthesized de novo is IMP (IMP). IMP is converted to adenylo-succinate by the enzyme adenylosuccinate synthetase, and the later is converted to the first adenosine nucleotide, AMP (AMP), by the action of adenylosuccinate lyase. AMP is phosphorylated to ADP and subsequently to ATP. The first reaction is catalyzed by adenylate kinase. Reactions that convert ADP to ATP are numerous and found in multiple pathways, including fueling pathways such as anaerobic respiration, TCA-cycle based aerobic respiration, fermentation, and glycolysis. However, a major source for this conversion is the ATP synthase complex, which is membrane bound and utilizes the proton gradient across membranes to phosphorylate ADP. This is the reaction depicted in this pathway. ADP can also be converted to the deoxy form. In bacterial systems genetic studies indicate that the majority of de novo purine biosynthetic genes are unlinked but may act as a single unit of regulation controlled by the `purR' repressor protein [PMID 2404765].
